One subsystem of KBase model GCF_000023745.1, a genome-scale metabolic model of Methylovorus glucosotrophus SIP3-4: 8 reactions and 7 genes.
The model file names no subsystems; reactions are grouped by the subsystem or pathway that their identifiers have in BiGG, VMH, KEGG or MetaCyc, so a group may be only a fragment of its pathway.

1. acetyl-CoA:3-methyl-2-oxobutanoate C-acetyltransferase (thioester-hydrolysing, carboxymethyl-forming), EC 2.3.3.13, 4.1.3.12
   H2O + Acetyl-CoA + 3-Methyl-2-oxobutanoate → CoA + H+ + 2-Isopropylmalate  (cytosol)
   Genes: MSIP34_RS09685 and MSIP34_RS11210
   KEGG R01213

2. 2-Isopropylmalate hydro-lyase, EC 4.2.1.33
   2-Isopropylmalate ⇌ H2O + 2-Isopropylmaleate  (cytosol)
   Genes: MSIP34_RS07895 or MSIP34_RS07905 or (MSIP34_RS07895 and MSIP34_RS07905)
   KEGG R03968

3. 3-Isopropylmalate hydro-lyase, EC 4.2.1.33
   3-Isopropylmalate ⇌ H2O + 2-Isopropylmaleate  (cytosol)
   Genes: MSIP34_RS07895 or MSIP34_RS07905 or (MSIP34_RS07895 and MSIP34_RS07905)
   KEGG R04001

4. (S)-2-Aceto-2-hydroxybutanoate:NADP+ oxidoreductase (isomerizing), EC 1.1.1.86, 5.4.99.3
   2-Aceto-2-hydroxybutanoate ⇌ (R)-3-Hydroxy-3-methyl-2-oxopentanoate  (cytosol)
   Genes: MSIP34_RS03085
   KEGG R05069

5. (R)-2,3-Dihydroxy-3-methylpentanoate:NADP+ oxidoreductase (isomerizing), EC 1.1.1.86
   NADP + 2,3-Dihydroxy-3-methylvalerate ⇌ NADPH + H+ + (R)-3-Hydroxy-3-methyl-2-oxopentanoate  (cytosol)
   Genes: MSIP34_RS03085
   KEGG R05068

6. 3-Isopropylmalate:NAD+ oxidoreductase, EC 1.1.1.85
   NAD + 3-Isopropylmalate ⇌ NADH + H+ + 2-isopropyl-3-oxosuccinate  (cytosol)
   Genes: MSIP34_RS07890
   KEGG R04426

7. (R)-2,3-Dihydroxy-3-methylpentanoate hydro-lyase, EC 4.2.1.9
   2,3-Dihydroxy-3-methylvalerate → H2O + 3MOP  (cytosol)
   Genes: MSIP34_RS01910
   KEGG R05070

8. (R)-2,3-Dihydroxy-3-methylbutanoate:NADP+ oxidoreductase (isomerizing), EC 1.1.1.86
   NADP + 2,3-Dihydroxy-isovalerate ⇌ NADPH + H+ + 2-Oxo-3-hydroxyisovalerate  (cytosol)
   Genes: MSIP34_RS03085
   KEGG R04440

Subsystem: Valine, leucine and isoleucine biosynthesis